D-ribose degradation in Xiphophorus maculatus

Class: Carbohydrate metabolism. Proteins placed by automatic annotation (unreviewed entries).

Sub-pathway: D-ribose 5-phosphate from beta-D-ribopyranose
Step 2 of 2: ribokinase (EC 2.7.1.15). Genes: RBKS (M4AVH8)
  D-ribose + ATP = D-ribose 5-phosphate + ADP + H(+) [RHEA:13697]
